One subsystem of AGORA2 Desulfitobacterium hafniense DP7, a genome-scale metabolic model of Desulfitobacterium hafniense DP7, version 2.01: 4 reactions and 5 genes.

- D-ribulose 5-phosphate(2-) <=> D-Arabinose 5-phosphate in the cytosol. arabinose-5-phosphate isomerase (EC 5.3.1.13), encoded by HMPREF0322_RS23045.
- D-Altronate => 2-Dehydro-3-deoxy-D-gluconate + H2O in the cytosol. altronate hydrolase (EC 4.2.1.7), encoded by HMPREF0322_RS15370 or HMPREF0322_RS22770 or HMPREF0322_RS12260.
- L-Ribulose 5-phosphate <=> D-xylulose 5-phosphate(2-) in the cytosol. L-ribulose-phosphate 4-epimerase (EC 5.1.3.4), encoded by HMPREF0322_RS22990.
- H2O + 2 NAD+ + UDPglucose <=> 3 H+ + 2 NADH + UDP-D-glucuronate in the cytosol. UDPglucoseNAD+ oxidoreductase (EC 1.1.1.22), no gene assigned.

Genes: HMPREF0322_RS23045, HMPREF0322_RS15370, HMPREF0322_RS22770, HMPREF0322_RS12260, HMPREF0322_RS22990

Subsystem: Pentose and glucuronate interconversions